Organism: Leptotrichia hofstadii. Proteins placed by automatic annotation (unreviewed entries).

Sub-pathway: acetyl-CoA from acetate
Step 1 of 2: acetate kinase (EC 2.7.2.1). Genes: ackA (JCM16775_0238, A0A510JE88)
  acetate + ATP = acetyl phosphate + ADP [RHEA:11352]

Pathway: acetyl-CoA biosynthesis (metabolic intermediate biosynthesis) in Leptotrichia hofstadii.
